hereditary spastic paraplegia 3A
Mus musculus, Rat Genome Database disease ontology annotations

A hereditary spastic paraplegia that is characterized by lower limb weakness and spasticity that is generally non-progressive or extremely slow and has material basis in mutation in the ATL1 gene on chromosome 14q22.

Identifier: DOID:0110791
Synonyms: autosomal dominant familial spastic paraplegia 1; autosomal dominant spastic paraplegia 3; autosomal dominant spastic paraplegia type 3; FSP1; spastic paraplegia 3; spastic paraplegia 3A
Parent terms: is a autosomal dominant disease; is a hereditary spastic paraplegia
Evidence codes: ISO sequence orthology

Genes annotated directly (1):
- Atl1 (atlastin GTPase 1): ISO from CTD; ISO from OMIM; ISO from ClinVar PMID:10739752
